Pathway: Cationic antimicrobial peptide (CAMP) resistance - Tenuifilum thalassicum
KEGG pathway ttz01503
Organism: Tenuifilum thalassicum (Prokaryotes > Bacteria > Bacteroidota > Tenuifilum)
The steps and any description are KEGG's general ones. This genome's genes are matched to them by orthology.
Class: Human Diseases > Drug resistance: antimicrobial

Interactions and regulation (reference wiring, genes placed by orthology)
Key: -> activation, -| inhibition, => induced expression, =| repressed expression, --- binding, -+- dissociation, ..> indirect effect, -/- lost interaction, ... state change.
FHG85_00595 [acrA]/FHG85_02570 [acrA]/FHG85_03230 [acrA] --- FHG85_12265 [tolC]/FHG85_03150 [tolC]/FHG85_03245 [tolC]
lpxA -> KDO2-lipid A

Genes
FHG85_05525: N-acetylmuramoyl-L-alanine amidase [K01448; EC 3.5.1.28]
FHG85_04615: Do family serine endopeptidase [K04771; EC 3.4.21.107]
FHG85_00595: efflux RND transporter periplasmic adaptor subunit [K03585]
FHG85_02570: efflux RND transporter periplasmic adaptor subunit [K03585]
FHG85_03230: efflux RND transporter periplasmic adaptor subunit [K03585]
FHG85_12265: TolC family protein [K12340]
FHG85_03150: TolC family protein [K12340]
FHG85_03245: TolC family protein [K12340]
lpxA (FHG85_02465): acyl-ACP--UDP-N-acetylglucosamine O-acyltransferase [K00677; EC 2.3.1.129]
